Riboflavin biosynthesis in Armillaria ostoyae

Class: Cofactor biosynthesis. Proteins placed by automatic annotation (unreviewed entries).

Sub-pathway: 2-hydroxy-3-oxobutyl phosphate from D-ribulose 5-phosphate
Step 1 of 1: 3,4-dihydroxy-2-butanone-4-phosphate synthase (EC 4.1.99.12). Genes: ARMOST_06778 (A0A284R3Y8)
  D-ribulose 5-phosphate = (2S)-2-hydroxy-3-oxobutyl phosphate + formate + H(+) [RHEA:18457]

Sub-pathway: riboflavin from 2-hydroxy-3-oxobutyl phosphate and 5-amino-6-(D-ribitylamino)uracil
Step 1 of 2: 6,7-dimethyl-8-ribityllumazine synthase (EC 2.5.1.78). Genes: ARMOST_15614 (A0A284RU06)
  (2S)-2-hydroxy-3-oxobutyl phosphate + 5-amino-6-(D-ribitylamino)uracil = 6,7-dimethyl-8-(1-D-ribityl)lumazine + phosphate + 2 H2O + H(+) [RHEA:26152]
